A KEGG organism pathway
Organism: Atlantibacter hermannii (Prokaryotes > Bacteria > Enterobacteria > Atlantibacter)
Derived from the reference map by orthology, which does not show that the pathway is active here.

[Genes]
nudH (NCTC12129_04020): (di)nucleoside polyphosphate hydrolase [K08311; EC 3.6.1.-]
rne (NCTC12129_03131): ribonuclease E [K08300; EC 3.1.26.12]
rhlB (NCTC12129_04773): putative ATP-dependent RNA helicase [K03732; EC 5.6.2.7]
eno (NCTC12129_03969): enolase [K01689; EC 4.2.1.11]
rhlE (NCTC12129_03404): ATP-dependent RNA helicase RhlE [K11927; EC 5.6.2.7]
rnr (NCTC12129_04439): exoribonuclease R [K12573; EC 3.1.13.1]
deaD (NCTC12129_04334): ATP-dependent RNA helicase (DEAD-box protein) [K05592; EC 5.6.2.7]
recQ_1 (NCTC12129_04729): ATP-dependent DNA helicase RecQ [K03654; EC 5.6.2.4]
rho (NCTC12129_04771): transcription termination factor Rho [K03628]
pfkA (NCTC12129_04853): 6-phosphofructokinase [K00850; EC 2.7.1.11]
dnaK_2 (NCTC12129_04255): chaperone protein DnaK (Heat shock protein 70) (Heat shock 70 kDaprotein) (HSP70) [K04043]
groL (NCTC12129_04496): chaperonin Cpn60 [K04077; EC 5.6.1.7]
hfq (NCTC12129_04446): host factor-I protein (HF-I) [K03666]
ppk (NCTC12129_01334): polyphosphate kinase [K00937; EC 2.7.4.1]
pcnB (NCTC12129_00934): poly(A) polymerase [K00970; EC 2.7.7.19]

Name of this pathway: RNA degradation - Atlantibacter hermannii
KEGG pathway ahn03018
Class: Genetic Information Processing > Folding, sorting and degradation

The correct processing, quality control and turnover of cellular RNA molecules are critical to many aspects in the expression of genetic information. In eukaryotes, two major pathways of mRNA decay exist and both pathways are initiated by poly(A) shortening of the mRNA. In the 5' to 3' pathway, this is followed by decapping which then permits the 5' to 3' exonucleolytic degradation of transcripts. In the 3' to 5' pathway, the exosome, a large multisubunit complex, plays a key role. The exosome exists in archaeal cells, too. In bacteria, endoribonuclease E, a key enzyme involved in RNA decay and processing, organizes a protein complex called degradosome. RNase E or R interacts with the phosphate-dependent exoribonuclease polynucleotide phosphorylase, DEAD-box helicases, and additional factors in the RNA-degrading complex.
